One subsystem of EMBL GEMs Bacillus campisalis SA2 6, a genome-scale metabolic model of Bacillus campisalis SA2 6: 4 reactions and 5 genes.
The model file names no subsystems; reactions are grouped by the subsystem or pathway that their identifiers have in BiGG, VMH, KEGG or MetaCyc, so a group may be only a fragment of its pathway.

reaction | equation | compartment | EC | gene rule | PMID
R R  butanediol dehydrogenase | NAD+ + R R 2 3 Butanediol <=> H+ + NADH + R Acetoin | cytosol | 1.1.1.4 | WP_046522864.1 | -
Butyrate kinase | ATP + Butyrate (n-C4:0) => ADP + Butanoyl phosphate | cytosol | 2.7.2.7 | WP_046526402.1 | -
Phosphate butyryltransferase | Butanoyl-CoA + Phosphate <=> CoA + Butanoyl phosphate | cytosol | 2.3.1.19 | WP_046523812.1 or WP_046526400.1 | -
HCO3 equilibration reaction | CO2 + H2O <=> H+ + Bicarbonate | cytosol | 4.2.1.1 | WP_046525637.1 (can also be spontaneous) | -

Subsystem: Butanoate metabolism